LPS core biosynthesis in Rhodopseudomonas palustris HaA2

Class: Bacterial outer membrane biogenesis. Proteins placed by automatic annotation (unreviewed entries).

Member: lipid IVA 3-deoxy-D-manno-octulosonic acid transferase (EC 2.4.99.12). Genes: RPB_1855 (Q2IYZ7)
  lipid IVA (E. coli) + CMP-3-deoxy-beta-D-manno-octulosonate = alpha-Kdo-(2->6)-lipid IVA (E. coli) + CMP + H(+) [RHEA:28066]
